# Cell wall organisation > cell wall proteins > hydroxyproline-rich glycoprotein activities > arabinogalactan-protein activities > arabinogalactan protein glycosylation > hydroxyproline-O-galactosyltransferase (HPGT)

Organism: Oryza sativa Japonica Group
Source: MapMan bin assignment (MapMan store resource 541)

Genes assigned to this bin (3):
- LOC107275810 (hydroxyproline O-galactosyltransferase HPGT3)
- LOC4340286 (hydroxyproline O-galactosyltransferase HPGT3)
- LOC4345458 (hydroxyproline O-galactosyltransferase HPGT1)

Identifier: 21.4.1.1.5.2
Parent bin: Cell wall organisation > cell wall proteins > hydroxyproline-rich glycoprotein activities > arabinogalactan-protein activities > arabinogalactan protein glycosylation
